Dimethylallyl diphosphate biosynthesis in Spiroplasma monobiae MQ-1

Class: Isoprenoid biosynthesis. Proteins placed by automatic annotation (unreviewed entries).

Sub-pathway: dimethylallyl diphosphate from (2E)-4-hydroxy-3-methylbutenyl diphosphate
Step 1 of 1: 4-hydroxy-3-methylbut-2-enyl diphosphate reductase (EC 1.17.7.4). Genes: ispH (SMONO_v1c05420, A0A2K9LV42)
  dimethylallyl diphosphate + 2 oxidized [2Fe-2S]-[ferredoxin] + H2O = (2E)-4-hydroxy-3-methylbut-2-enyl diphosphate + 2 reduced [2Fe-2S]-[ferredoxin] + 2 H(+) [RHEA:24825]
  isopentenyl diphosphate + 2 oxidized [2Fe-2S]-[ferredoxin] + H2O = (2E)-4-hydroxy-3-methylbut-2-enyl diphosphate + 2 reduced [2Fe-2S]-[ferredoxin] + 2 H(+) [RHEA:24488]
